# Fructose and mannose metabolism - Methanococcus maripaludis OS7
KEGG pathway mmao00051
Organism: Methanococcus maripaludis OS7 (Prokaryotes > Archaea > Methanobacteriota > Methanococcus)
Derived from the reference map by orthology, which does not show that the pathway is active here.
Class: Metabolism > Carbohydrate metabolism

## GDP-Man biosynthesis, Fru-6P => GDP-Man (module M01000, complete in this genome)
1) D-Fructose 6-phosphate <=> D-Mannose 6-phosphate. D-Mannose 6-phosphate <=> D-Fructose 6-phosphate (R00772, EC 5.3.1.8). Catalysed by mannose-1-phosphate guanylyltransferase / mannose-6-phosphate isomerase: MMOS7_11900.
2) D-Mannose 6-phosphate <=> D-Mannose 1-phosphate (R01818, EC 5.4.2.8). Catalysed by phosphomannomutase: algC (MMOS7_14770).
3) D-Mannose 1-phosphate => GDP-mannose. GTP + D-Mannose 1-phosphate <=> Diphosphate + GDP-mannose (R00885, EC 2.7.7.13). Catalysed by mannose-1-phosphate guanylyltransferase / mannose-6-phosphate isomerase: MMOS7_11900.

## Further reactions
  D-Fructose 1,6-bisphosphate => D-Fructose 6-phosphate. D-Fructose 1,6-bisphosphate + H2O <=> D-Fructose 6-phosphate + Orthophosphate (R00762, EC 3.1.3.11). Catalysed by fructose 1,6-bisphosphate aldolase/phosphatase: fbpA (MMOS7_03510).
  D-Fructose 1,6-bisphosphate <=> D-Glyceraldehyde 3-phosphate. D-Fructose 1,6-bisphosphate <=> Glycerone phosphate + D-Glyceraldehyde 3-phosphate (R01068, EC 4.1.2.13). Catalysed by fructose 1,6-bisphosphate aldolase/phosphatase: fbpA; fructose-bisphosphate aldolase / 6-deoxy-5-ketofructose 1-phosphate synthase: fba (MMOS7_03270); fructose-bisphosphate aldolase / 2-amino-3,7-dideoxy-D-threo-hept-6-ulosonate synthase: MMOS7_07320.
  D-Glyceraldehyde 3-phosphate <=> Glycerone phosphate (R01015, EC 5.3.1.1). Catalysed by triosephosphate isomerase (TIM): tpiA (MMOS7_07330).
  D-Fructose 1-phosphate <=> Glycerone phosphate + D-Glyceraldehyde (R02568, EC 4.1.2.13). Catalysed by fructose 1,6-bisphosphate aldolase/phosphatase: fbpA; fructose-bisphosphate aldolase / 6-deoxy-5-ketofructose 1-phosphate synthase: fba; fructose-bisphosphate aldolase / 2-amino-3,7-dideoxy-D-threo-hept-6-ulosonate synthase: MMOS7_07320.
  L-Fuculose 1-phosphate => (S)-Lactaldehyde + Glycerone phosphate. L-Fuculose 1-phosphate <=> Glycerone phosphate + (S)-Lactaldehyde (R02262, EC 4.1.2.17). Catalysed by L-fuculose-phosphate aldolase: MMOS7_12950.

## Modules complete in this genome
  GDP-Man biosynthesis, Fru-6P => GDP-Man (M01000)
